MapMan bin: Protein homeostasis > ubiquitin-proteasome system > membrane-associated protein degradation > inner nuclear membrane-associated protein degradation (INMAD)
Species: Gossypium hirsutum
Database: MapMan bin assignment (PLAZA 5.0)
Identifier: 19.2.4.5
Parent bin: Protein homeostasis > ubiquitin-proteasome system > membrane-associated protein degradation
Child terms with annotated genes: Protein homeostasis > ubiquitin-proteasome system > membrane-associated protein degradation > inner nuclear membrane-associated protein degradation (INMAD) > substrate-to-CDC48 bridging factor (PUX3/4/5) (7)

Protein homeostasis > ubiquitin-proteasome system > membrane-associated protein degradation > inner nuclear membrane-associated protein degradation (INMAD) > substrate-to-CDC48 bridging factor (PUX3/4/5) (7):
Gohir.A05G173200 Gohir.A06G206100 Gohir.A07G083500 Gohir.D05G176200 Gohir.D06G215400 Gohir.D07G089600 Gohir.D10G210850
